Pathway: Mycolic acid biosynthesis - Streptococcus equinus
KEGG pathway seqi00074
Organism: Streptococcus equinus (Prokaryotes > Bacteria > Bacilli > Streptococcus)
Derived from the reference map by orthology, which does not show that the pathway is active here.
Only part of this genome's gene assignments is listed here.
Class: Metabolism > Lipid metabolism

Mycolic acids are alpha-alkyl, beta-hydroxy long-chain fatty acids, which are essential components of the cell walls of mycobacteria and related bacteria such as Nocardia and Rhodococcus. The structures of mycolic acids are composed of a meromycolic chain and an alpha-branch. Functional groups and carbon chain lengths vary depending on the genus, species and strain levels of bacteria. Corynebacteria also synthesize mycolic acids, called corynomycolic acids, which are shorter and less modified than mycobacterial mycolic acids. In mycobacteria, the biosynthetic pathway starts with de novo synthesis and elongation of fatty acids by FAS I and FAS II, respectively. FAS II products undergo further elongation, desaturation and modification to produce meromycolic acids, while carboxylation of very-long-chain acyl-CoA further elongated by FAS I yields carboxyacyl-CoA (alpha-branch). Mycolic beta-ketoester formed by condensation of the activated meromycolic chain and the carboxylated acyl chain, upon reduction, leads to the mature mycolate, TMM (trehalose monomycolate). Mycolyltransferase (Ag85) then catalyzes the transfer of a mycolate from TMM to the cell wall arabinogalactan and to other TMMs to form mAGP and TDM (trehalose dimycolate), respectively.

Reactions:
  Malonyl-CoA + Acyl-carrier protein => Malonyl-[acyl-carrier protein]. Malonyl-CoA + Acyl-carrier protein <=> CoA + Malonyl-[acyl-carrier protein] (R01626, EC 2.3.1.39). Catalysed by [acyl-carrier-protein] S-malonyltransferase: fabD (A6J79_04845).
  Apo-[acyl-carrier protein] => Acyl-carrier protein. CoA + Apo-[acyl-carrier protein] <=> Adenosine 3',5'-bisphosphate + Acyl-carrier protein (R01625, EC 2.7.8.7). Catalysed by holo-[acyl-carrier protein] synthase: A6J79_01460.
